MapMan bin: Secondary metabolism > phenolics > flavonoid biosynthesis > isoflavonoids > isoflavone synthase
Species: Setaria italica
Database: MapMan bin assignment (PLAZA 5.0)
Identifier: 9.2.2.9.1
Parent bin: Secondary metabolism > phenolics > flavonoid biosynthesis > isoflavonoids

Genes assigned to this bin (1):
- Seita.4G216300
